MapMan bin: Lipid metabolism > glycerolipid biosynthesis > phosphatidylethanolamine > CDP-ethanolamine pathway > CTP:phosphorylethanolamine cytidylyltransferase
Species: Petunia axillaris
Database: MapMan bin assignment (PLAZA 5.0)
Identifier: 5.2.4.1.3
Parent bin: Lipid metabolism > glycerolipid biosynthesis > phosphatidylethanolamine > CDP-ethanolamine pathway

Genes assigned to this bin (4):
Peaxi162Scf00315g00815, Peaxi162Scf00366g00026, Peaxi162Scf00374g00622, Peaxi162Scf00889g00228
